# Protein homeostasis > ubiquitin-proteasome system > ubiquitin-fold protein deconjugation > ubiquitin deconjugation > UBP deubiquitinase activities > deubiquitinase (UBP15-21)

Organism: Digitaria exilis
Source: MapMan bin assignment (PLAZA 5.0)

Genes assigned to this bin (2):
- Dexi2A01G0020050
- Dexi4A01G0019470

Identifier: 19.2.3.1.1.6
Parent bin: Protein homeostasis > ubiquitin-proteasome system > ubiquitin-fold protein deconjugation > ubiquitin deconjugation > UBP deubiquitinase activities
